Transport, periplasmatic in Haemophilus parahaemolyticus CCUG 3716 3716T (part 1 of 2)
Subsystem of AGORA2 Haemophilus parahaemolyticus CCUG 3716 3716T, a genome-scale metabolic model of Haemophilus parahaemolyticus CCUG 3716 3716T, version 2.01. It holds 242 reactions.
Reactions are grouped by the subsystem they have in other AGORA2 strains.

- meso-2,6-Diaminoheptanedioate [extracellular] ⇌ meso-2,6-Diaminoheptanedioate [periplasm]. meso-2,6-Diaminoheptanedioate diffusion extracellular to periplasm, no gene assigned.
- meso-2,6-Diaminoheptanedioate [periplasm] + proton [periplasm] ⇌ meso-2,6-Diaminoheptanedioate [cytoplasm] + proton [cytoplasm]. meso-2,6-Diaminoheptanedioate transport via proton symport, reversible, periplasmatic, no gene assigned.
- Acetaldehyde [extracellular] ⇌ Acetaldehyde [periplasm]. acetaldehyde diffusion extracellular to periplasm, no gene assigned.
- Acetaldehyde [periplasm] ⇌ Acetaldehyde [cytoplasm]. Acetaldehyde Reversible Transport, periplasmatic, no gene assigned.
- N-acetyl-D-glucosamine [extracellular] ⇌ N-acetyl-D-glucosamine [periplasm]. N-acetyl-D-glucosamine diffusion extracellular to periplasm, no gene assigned.
- N-acetyl-D-glucosamine [periplasm] + Phosphoenolpyruvate [cytoplasm] → N-acetyl-D-glucosamine 6-phosphate(2-) [cytoplasm] + Pyruvate [cytoplasm]. N-Acetyl-D-glucosamine transport via PEP:Pyr PTS, periplasmatic, no gene assigned.
- Acetate [extracellular] ⇌ Acetate [periplasm]. acetate diffusion extracellular to periplasm, no gene assigned.
- Acetate [periplasm] ⇌ Acetate [cytoplasm]. acetate transporter, periplasmatic, no gene assigned.
- S-Adenosyl-L-homocysteine [extracellular] ⇌ S-Adenosyl-L-homocysteine [periplasm]. S-Adenosyl-L-homocysteine diffusion extracellular to periplasm, no gene assigned.
- S-Adenosyl-L-homocysteine [cytoplasm] → S-Adenosyl-L-homocysteine [periplasm]. Transport of S-adenosyl-L-homocysteine, secretion, periplasmatic, no gene assigned.
- 2-Oxoglutarate [extracellular] ⇌ 2-Oxoglutarate [periplasm]. 2-Oxoglutarate diffusion extracellular to periplasm, no gene assigned.
- 2-Oxoglutarate [periplasm] + proton [periplasm] ⇌ 2-Oxoglutarate [cytoplasm] + proton [cytoplasm]. 2-oxoglutarate reversible transport via symport, periplasmatic, no gene assigned.
- L-alanyl-L-aspartate [extracellular] ⇌ L-alanyl-L-aspartate [periplasm]. L-alanyl-L-aspartate diffusion extracellular to periplasm, no gene assigned.
- L-alanyl-L-aspartate [periplasm] + ATP [cytoplasm] + Water [cytoplasm] → ADP [cytoplasm] + L-alanyl-L-aspartate [cytoplasm] + proton [cytoplasm] + hydrogenphosphate [cytoplasm]. L-alanyl-L-aspartate transport via ABC system, periplasmatic, no gene assigned.
- L-alanyl-L-glutamine [extracellular] ⇌ L-alanyl-L-glutamine [periplasm]. L-alanyl-L-glutamine diffusion extracellular to periplasm, no gene assigned.
- L-alanyl-L-glutamine [periplasm] + ATP [cytoplasm] + Water [cytoplasm] → ADP [cytoplasm] + L-alanyl-L-glutamine [cytoplasm] + proton [cytoplasm] + hydrogenphosphate [cytoplasm]. L-alanyl-L-glutamine transport via ABC system, periplasmatic, no gene assigned.
- L-alanyl-L-glutamate [extracellular] ⇌ L-alanyl-L-glutamate [periplasm]. L-alanyl-L-glutamate diffusion extracellular to periplasm, no gene assigned.
- L-alanyl-L-glutamate [periplasm] + ATP [cytoplasm] + Water [cytoplasm] → ADP [cytoplasm] + L-alanyl-L-glutamate [cytoplasm] + proton [cytoplasm] + hydrogenphosphate [cytoplasm]. L-alanyl-L-glutamate transport via ABC system, periplasmatic, no gene assigned.
- L-alanylglycine [extracellular] ⇌ L-alanylglycine [periplasm]. L-alanylglycine diffusion extracellular to periplasm, no gene assigned.
- L-alanylglycine [periplasm] + ATP [cytoplasm] + Water [cytoplasm] → ADP [cytoplasm] + L-alanylglycine [cytoplasm] + proton [cytoplasm] + hydrogenphosphate [cytoplasm]. L-alanylglycine transport via ABC system, periplasmatic, no gene assigned.
- L-alanyl-L-histidine [extracellular] ⇌ L-alanyl-L-histidine [periplasm]. L-alanyl-L-histidine diffusion extracellular to periplasm, no gene assigned.
- L-alanyl-L-histidine [periplasm] + ATP [cytoplasm] + Water [cytoplasm] → ADP [cytoplasm] + L-alanyl-L-histidine [cytoplasm] + proton [cytoplasm] + hydrogenphosphate [cytoplasm]. L-alanyl-L-histidine transport via ABC system, periplasmatic, no gene assigned.
- L-alanyl-L-leucine [extracellular] ⇌ L-alanyl-L-leucine [periplasm]. L-alanyl-L-leucine diffusion extracellular to periplasm, no gene assigned.
- L-alanyl-L-leucine [periplasm] + ATP [cytoplasm] + Water [cytoplasm] → ADP [cytoplasm] + L-alanyl-L-leucine [cytoplasm] + proton [cytoplasm] + hydrogenphosphate [cytoplasm]. L-alanyl-L-leucine transport via ABC system, periplasmatic, no gene assigned.
- L-alanyl-L-threonine [extracellular] ⇌ L-alanyl-L-threonine [periplasm]. L-alanyl-L-threonine diffusion extracellular to periplasm, no gene assigned.
- L-alanyl-L-threonine [periplasm] + ATP [cytoplasm] + Water [cytoplasm] → ADP [cytoplasm] + L-alanyl-L-threonine [cytoplasm] + proton [cytoplasm] + hydrogenphosphate [cytoplasm]. L-alanyl-L-threonine transport via ABC system, periplasmatic, no gene assigned.
- L-alanine [extracellular] ⇌ L-alanine [periplasm]. L-alanine diffusion extracellular to periplasm, no gene assigned.
- L-alanine [periplasm] + proton [periplasm] ⇌ L-alanine [cytoplasm] + proton [cytoplasm]. L-Alanine Reversible Transport via Proton Symport, periplasmatic, no gene assigned.
- Arbutin [extracellular] ⇌ Arbutin [periplasm]. Arbutin diffusion extracellular to periplasm, no gene assigned.
- Arbutin [periplasm] + Phosphoenolpyruvate [cytoplasm] → Arbutin 6-phosphate [cytoplasm] + Pyruvate [cytoplasm]. arbutin transport via PEP:Pyr PTS, periplasmatic, no gene assigned.
- L-arginine [extracellular] ⇌ L-arginine [periplasm]. L-arginine diffusion extracellular to periplasm, no gene assigned.
- L-arginine [periplasm] + ATP [cytoplasm] + Water [cytoplasm] → ADP [cytoplasm] + L-arginine [cytoplasm] + proton [cytoplasm] + hydrogenphosphate [cytoplasm]. L-arginine transport via ABC system, periplasmatic (EC 3.6.3.21), no gene assigned.
- L-asparagine [extracellular] ⇌ L-asparagine [periplasm]. L-asparagine diffusion extracellular to periplasm, no gene assigned.
- L-asparagine [periplasm] + proton [periplasm] ⇌ L-asparagine [cytoplasm] + proton [cytoplasm]. L-asparagine reversible transport via proton symport, periplasmatic, no gene assigned.
- L-aspartate [extracellular] ⇌ L-aspartate [periplasm]. L-aspartate diffusion extracellular to periplasm, no gene assigned.
- L-aspartate [periplasm] + 2 proton [periplasm] → L-aspartate [cytoplasm] + 2 proton [cytoplasm]. Aspartate transport via proton symport (2 H) irreversible, periplasmatic, no gene assigned.
- L-aspartate [periplasm] + 3 proton [periplasm] → L-aspartate [cytoplasm] + 3 proton [cytoplasm]. L-asparate transport via proton symport (3 H), periplasmatic, no gene assigned.
- butanesulfonate [extracellular] ⇌ butanesulfonate [periplasm]. butanesulfonate diffusion extracellular to periplasm, no gene assigned.
- ATP [cytoplasm] + butanesulfonate [periplasm] + Water [cytoplasm] → ADP [cytoplasm] + butanesulfonate [cytoplasm] + proton [cytoplasm] + hydrogenphosphate [cytoplasm]. butanesulfonate transport via ABC system, periplasmatic, no gene assigned.
- calcium(2+) [extracellular] ⇌ calcium(2+) [periplasm]. calcium(2+) diffusion extracellular to periplasm (EC 3.6.3.8), no gene assigned.
- calcium(2+) [periplasm] + proton [cytoplasm] → calcium(2+) [cytoplasm] + proton [periplasm]. Calcium transport via proton antiport, irreversible, periplasmatic, no gene assigned.
- ATP [cytoplasm] + Cadmium [cytoplasm] + Water [cytoplasm] → ADP [cytoplasm] + Cadmium [periplasm] + proton [cytoplasm] + hydrogenphosphate [cytoplasm]. cadmium transport out via ABC system, periplasmatic, no gene assigned.
- Cadmium [cytoplasm] + proton [periplasm] + potassium [periplasm] ⇌ Cadmium [periplasm] + proton [cytoplasm] + potassium [cytoplasm]. cadmium transport out via antiport, reversible, periplasmatic, no gene assigned.
- Cadmium [extracellular] ⇌ Cadmium [periplasm]. Cadmium diffusion extracellular to periplasm, no gene assigned.
- potassium [periplasm] ⇌ potassium [cytoplasm]. potassium transport via uniport reversible (facilitated diffusion), periplasmatic, no gene assigned.
- proton [periplasm] + potassium [cytoplasm] → proton [cytoplasm] + potassium [periplasm]. potassium proton antiporter irreversible, periplasmatic, no gene assigned.
- potassium [extracellular] ⇌ potassium [periplasm]. potassium diffusion extracellular to periplasm, no gene assigned.
- proton [periplasm] + potassium [periplasm] + Zinc [cytoplasm] ⇌ proton [cytoplasm] + potassium [cytoplasm] + Zinc [periplasm]. ZN2t4, periplasmatic, no gene assigned.
- Zinc [extracellular] ⇌ Zinc [periplasm]. Zinc diffusion extracellular to periplasm, no gene assigned.
- ATP [cytoplasm] + Water [cytoplasm] + Zinc [periplasm] → ADP [cytoplasm] + proton [cytoplasm] + hydrogenphosphate [cytoplasm] + Zinc [cytoplasm]. zinc transport via ABC system, periplasmatic (EC 3.6.3.5), no gene assigned.
- L-cysteinylglycine [extracellular] ⇌ L-cysteinylglycine [periplasm]. L-cysteinylglycine diffusion extracellular to periplasm, no gene assigned.
- ATP [cytoplasm] + L-cysteinylglycine [periplasm] + Water [cytoplasm] → ADP [cytoplasm] + L-cysteinylglycine [cytoplasm] + proton [cytoplasm] + hydrogenphosphate [cytoplasm]. L-cysteinylglycine transport via ABC system, periplasmatic, no gene assigned.
- Choline [extracellular] ⇌ Choline [periplasm]. Choline diffusion extracellular to periplasm, no gene assigned.
- Choline [periplasm] + proton [periplasm] ⇌ Choline [cytoplasm] + proton [cytoplasm]. choline transport via proton symport, reversible, periplasmatic, no gene assigned.
- Citrate [extracellular] ⇌ Citrate [periplasm]. Citrate diffusion extracellular to periplasm, no gene assigned.
- ATP [cytoplasm] + 2 Citrate [periplasm] + Fe3+ [periplasm] + Water [cytoplasm] → ADP [cytoplasm] + 2 Citrate [cytoplasm] + Fe3+ [cytoplasm] + proton [cytoplasm] + hydrogenphosphate [cytoplasm]. iron (III) dicitrate transport via ABC system, periplasmatic, no gene assigned.
- Chloride [extracellular] ⇌ Chloride [periplasm]. Chloride diffusion extracellular to periplasm, no gene assigned.
- Chloride [periplasm] ⇌ Chloride [cytoplasm]. Major Facilitator(MFS) TCDB:2.A.1.14.6, periplasmatic, no gene assigned.
- Carbon dioxide [extracellular] ⇌ Carbon dioxide [periplasm]. carbon dioxide diffusion extracellular to periplasm, no gene assigned.
- Carbon dioxide [periplasm] ⇌ Carbon dioxide [cytoplasm]. CO2 Transporter via Diffusion, periplasmatic, no gene assigned.
- Co2+ [extracellular] ⇌ Co2+ [periplasm]. Co2+ diffusion extracellular to periplasm, no gene assigned.
- Co2+ [cytoplasm] ⇌ Co2+ [periplasm]. cobalt transport in/out via permease (no H+), periplasmatic, no gene assigned.
- Cu2+ [extracellular] ⇌ Cu2+ [periplasm]. Cu2+ diffusion extracellular to periplasm, no gene assigned.
- ATP [cytoplasm] + Cu2+ [periplasm] + Water [cytoplasm] → ADP [cytoplasm] + Cu2+ [cytoplasm] + proton [cytoplasm] + hydrogenphosphate [cytoplasm]. Copper transport via ABC system, periplasmatic, no gene assigned.
- ATP [cytoplasm] + Cu2+ [cytoplasm] + Water [cytoplasm] → ADP [cytoplasm] + Cu2+ [periplasm] + proton [cytoplasm] + hydrogenphosphate [cytoplasm]. Copper export via ATPase, periplasmatic, no gene assigned.
- ethanesulfonate [extracellular] ⇌ ethanesulfonate [periplasm]. ethanesulfonate diffusion extracellular to periplasm, no gene assigned.
- ATP [cytoplasm] + ethanesulfonate [periplasm] + Water [cytoplasm] → ADP [cytoplasm] + ethanesulfonate [cytoplasm] + proton [cytoplasm] + hydrogenphosphate [cytoplasm]. ethanesulfonate transport via ABC system, periplasmatic, no gene assigned.
- Ethanol [extracellular] ⇌ Ethanol [periplasm]. ethanol diffusion extracellular to periplasm, no gene assigned.
- Ethanol [periplasm] + proton [periplasm] ⇌ Ethanol [cytoplasm] + proton [cytoplasm]. ethanol reversible transport via proton symport, periplasmatic, no gene assigned.
- Fe2+ [extracellular] ⇌ Fe2+ [periplasm]. Fe2+ diffusion extracellular to periplasm, no gene assigned.
- ATP [cytoplasm] + Fe2+ [periplasm] + Water [cytoplasm] → ADP [cytoplasm] + Fe2+ [cytoplasm] + proton [cytoplasm] + hydrogenphosphate [cytoplasm]. iron (II) transport via ABC system, periplasmatic, no gene assigned.
- Fe3+ [extracellular] ⇌ Fe3+ [periplasm]. Fe3+ diffusion extracellular to periplasm, no gene assigned.
- ATP [cytoplasm] + Fe3+ [periplasm] + Water [cytoplasm] → ADP [cytoplasm] + Fe3+ [cytoplasm] + proton [cytoplasm] + hydrogenphosphate [cytoplasm]. iron (III) transport via ABC system, periplasmatic (EC 3.6.3.30), no gene assigned.
- Folate [extracellular] ⇌ Folate [periplasm]. Folate diffusion extracellular to periplasm, no gene assigned.
- Folate [periplasm] + proton [periplasm] ⇌ Folate [cytoplasm] + proton [cytoplasm]. FOLt, periplasmatic, no gene assigned.
- Formate [extracellular] ⇌ Formate [periplasm]. Formate diffusion extracellular to periplasm, no gene assigned.
- Formate [periplasm] + proton [periplasm] ⇌ Formate [cytoplasm] + proton [cytoplasm]. formate transport in via proton symport, periplasmatic, no gene assigned.
- D-Fructose [extracellular] ⇌ D-Fructose [periplasm]. D-Fructose diffusion extracellular to periplasm, no gene assigned.
- D-Fructose [periplasm] + Phosphoenolpyruvate [cytoplasm] → D-Fructose 1-phosphate [cytoplasm] + Pyruvate [cytoplasm]. D-fructose transport via PEP:Pyr PTS, periplasmatic, no gene assigned.
- Fumarate [extracellular] ⇌ Fumarate [periplasm]. Fumarate diffusion extracellular to periplasm, no gene assigned.
- Fumarate [periplasm] + 2 proton [periplasm] → Fumarate [cytoplasm] + 2 proton [cytoplasm]. Fumarate transport via proton symport (2 H), periplasmatic, no gene assigned.
- Fumarate [cytoplasm] ⇌ Fumarate [periplasm]. Fumarate transport via diffusion, periplasmatic, no gene assigned.
- Fumarate [periplasm] + proton [periplasm] → Fumarate [cytoplasm] + proton [cytoplasm]. fumarate irreversible transport via symport, periplasmatic, no gene assigned.
- galactitol [extracellular] ⇌ galactitol [periplasm]. galactitol diffusion extracellular to periplasm, no gene assigned.
- galactitol [periplasm] + Phosphoenolpyruvate [cytoplasm] → Galactitol 1-phosphate [cytoplasm] + Pyruvate [cytoplasm]. Galactitol transport via PEP:Pyr PTS, periplasmatic, no gene assigned.
- D-Galactose [extracellular] ⇌ D-Galactose [periplasm]. D-Galactose diffusion extracellular to periplasm, no gene assigned.
- ATP [cytoplasm] + D-Galactose [periplasm] + Water [cytoplasm] → ADP [cytoplasm] + D-Galactose [cytoplasm] + proton [cytoplasm] + hydrogenphosphate [cytoplasm]. D-galactose transport via ABC system, periplasmatic (EC 3.6.3.17), no gene assigned.
- D-Glucosamine [extracellular] ⇌ D-Glucosamine [periplasm]. D-Glucosamine diffusion extracellular to periplasm, no gene assigned.
- D-Glucosamine [periplasm] + Phosphoenolpyruvate [cytoplasm] → D-Glucosamine 6-phosphate [cytoplasm] + Pyruvate [cytoplasm]. D-glucosamine transport via PEP:Pyr PTS, periplasmatic, no gene assigned.
- D-glucose [extracellular] ⇌ D-glucose [periplasm]. D-glucose diffusion extracellular to periplasm, no gene assigned.
- D-glucose [periplasm] + Phosphoenolpyruvate [cytoplasm] → D-Glucose 6-phosphate [cytoplasm] + Pyruvate [cytoplasm]. D-glucose transport via PEP:Pyr PTS, periplasmatic, no gene assigned.
- L-glutamate [extracellular] ⇌ L-glutamate [periplasm]. L-glutamate diffusion extracellular to periplasm, no gene assigned.
- L-glutamate [periplasm] + Sodium [periplasm] ⇌ L-glutamate [cytoplasm] + Sodium [cytoplasm]. Na+/glutamate symport (reversible), periplasmatic, no gene assigned.
- Glycyl-L-asparagine [extracellular] ⇌ Glycyl-L-asparagine [periplasm]. Glycyl-L-asparagine diffusion extracellular to periplasm, no gene assigned.
- ATP [cytoplasm] + Glycyl-L-asparagine [periplasm] + Water [cytoplasm] → ADP [cytoplasm] + Glycyl-L-asparagine [cytoplasm] + proton [cytoplasm] + hydrogenphosphate [cytoplasm]. Glycyl-L-asparagine transport via ABC system, periplasmatic, no gene assigned.
- Glycyl-L-aspartate [extracellular] ⇌ Glycyl-L-aspartate [periplasm]. Glycyl-L-aspartate diffusion extracellular to periplasm, no gene assigned.
- ATP [cytoplasm] + Glycyl-L-aspartate [periplasm] + Water [cytoplasm] → ADP [cytoplasm] + Glycyl-L-aspartate [cytoplasm] + proton [cytoplasm] + hydrogenphosphate [cytoplasm]. Glycyl-L-aspartate transport via ABC system, periplasmatic, no gene assigned.
- Gly-Cys [extracellular] ⇌ Gly-Cys [periplasm]. Gly-Cys diffusion extracellular to periplasm, no gene assigned.
- ATP [cytoplasm] + Gly-Cys [periplasm] + Water [cytoplasm] → ADP [cytoplasm] + Gly-Cys [cytoplasm] + proton [cytoplasm] + hydrogenphosphate [cytoplasm]. Gly-Cys ABC transporter, periplasmatic, no gene assigned.
- Glycyl-L-glutamine [extracellular] ⇌ Glycyl-L-glutamine [periplasm]. Glycyl-L-glutamine diffusion extracellular to periplasm, no gene assigned.
- ATP [cytoplasm] + Glycyl-L-glutamine [periplasm] + Water [cytoplasm] → ADP [cytoplasm] + Glycyl-L-glutamine [cytoplasm] + proton [cytoplasm] + hydrogenphosphate [cytoplasm]. Glycyl-L-glutamine transport via ABC system, periplasmatic, no gene assigned.
- Glycyl-L-glutamate [extracellular] ⇌ Glycyl-L-glutamate [periplasm]. Glycyl-L-glutamate diffusion extracellular to periplasm, no gene assigned.
- ATP [cytoplasm] + Glycyl-L-glutamate [periplasm] + Water [cytoplasm] → ADP [cytoplasm] + Glycyl-L-glutamate [cytoplasm] + proton [cytoplasm] + hydrogenphosphate [cytoplasm]. Glycyl-L-glutamate transport via ABC system, periplasmatic, no gene assigned.
- Glycylleucine [extracellular] ⇌ Glycylleucine [periplasm]. Glycylleucine diffusion extracellular to periplasm, no gene assigned.
- Glycylleucine [periplasm] + proton [periplasm] → Glycylleucine [cytoplasm] + proton [cytoplasm]. Transport of Glycylleucine by the Apical Pept1 Amino Acid Transporters, periplasmatic, no gene assigned.
- Glycyl-L-methionine [extracellular] ⇌ Glycyl-L-methionine [periplasm]. Glycyl-L-methionine diffusion extracellular to periplasm, no gene assigned.
- ATP [cytoplasm] + Glycyl-L-methionine [periplasm] + Water [cytoplasm] → ADP [cytoplasm] + Glycyl-L-methionine [cytoplasm] + proton [cytoplasm] + hydrogenphosphate [cytoplasm]. Glycyl-L-methionine transport via ABC system, periplasmatic, no gene assigned.
- Glycylphenylalanine [extracellular] ⇌ Glycylphenylalanine [periplasm]. Glycylphenylalanine diffusion extracellular to periplasm, no gene assigned.
- ATP [cytoplasm] + Glycylphenylalanine [periplasm] + Water [cytoplasm] → ADP [cytoplasm] + Glycylphenylalanine [cytoplasm] + proton [cytoplasm] + hydrogenphosphate [cytoplasm]. Glycyl-L-phenylalanine transport via ABC system, periplasmatic, no gene assigned.
- Glycylproline [extracellular] ⇌ Glycylproline [periplasm]. Glycylproline diffusion extracellular to periplasm, no gene assigned.
- ATP [cytoplasm] + Glycylproline [periplasm] + Water [cytoplasm] → ADP [cytoplasm] + Glycylproline [cytoplasm] + proton [cytoplasm] + hydrogenphosphate [cytoplasm]. Glycyl-L-proline transport via ABC system, periplasmatic, no gene assigned.
- Glycyl-L-tyrosine [extracellular] ⇌ Glycyl-L-tyrosine [periplasm]. Glycyl-L-tyrosine diffusion extracellular to periplasm, no gene assigned.
- ATP [cytoplasm] + Glycyl-L-tyrosine [periplasm] + Water [cytoplasm] → ADP [cytoplasm] + Glycyl-L-tyrosine [cytoplasm] + proton [cytoplasm] + hydrogenphosphate [cytoplasm]. Glycyl-L-tyrosine transport via ABC system, periplasmatic, no gene assigned.
- Water [extracellular] ⇌ Water [periplasm]. Water diffusion extracellular to periplasm, no gene assigned.
- Water [periplasm] ⇌ Water [cytoplasm]. H2O Transport via Diffusion, periplasmatic, no gene assigned.
- Hexadecanoate (n-C16:0) [extracellular] ⇌ Hexadecanoate (n-C16:0) [periplasm]. Hexadecanoate (n-C16:0) diffusion extracellular to periplasm, no gene assigned.
- proton [periplasm] + Hexadecanoate (n-C16:0) [periplasm] → proton [cytoplasm] + Hexadecanoate (n-C16:0) [cytoplasm]. Hexadecanoate transport via proton symport, periplasmatic, no gene assigned.
- hexanesulfonate [extracellular] ⇌ hexanesulfonate [periplasm]. hexanesulfonate diffusion extracellular to periplasm, no gene assigned.
- ATP [cytoplasm] + Water [cytoplasm] + hexanesulfonate [periplasm] → ADP [cytoplasm] + proton [cytoplasm] + hexanesulfonate [cytoplasm] + hydrogenphosphate [cytoplasm]. hexanesulfonate transport via ABC system, periplasmatic, no gene assigned.